AGORA2 Vibrio parahaemolyticus PCV08 7: ROS detoxification
Organism: Vibrio parahaemolyticus PCV08 7
3 reactions and 14 genes.

1. Superoxide Dismutase (SPODM), EC 1.15.1.1
   2 H+ + 2 superoxide → Hydrogen peroxide + O2  (cytosol)
   Genes: VPPCV08_RS0101400 or VPPCV08_RS0115010 or VPPCV08_RS0108195

2. hydrogen peroxide reductase (thioredoxin) (THIORDXi), EC 1.11.1.7
   Hydrogen peroxide + Reduced thioredoxin → 2 H2O + Oxidized thioredoxin  (cytosol)
   Genes: WP_021450846.1 or WP_023585255.1 or VPPCV08_RS0122405 or VPPCV08_RS0115020

3. Hydrogen-Peroxide:Hydrogen-Peroxide Oxidoreductase Ec:1.11.1.6 (r0010)
   2 Hydrogen peroxide → 2 H2O + O2  (cytosol)
   Genes: (VPPCV08_RS0108660 or WP_005485261.1 or VPPCV08_RS0111485 or WP_023583937.1 or VPPCV08_RS0108975 or VPPCV08_RS0102080 or WP_005483247.1) or (WP_005485261.1 or VPPCV08_RS0108660 or VPPCV08_RS0102080 or WP_023583937.1 or VPPCV08_RS0108975 or VPPCV08_RS0111485 or WP_005483247.1)

Genes: VPPCV08_RS0101400, VPPCV08_RS0115010, VPPCV08_RS0108195, WP_021450846.1, WP_023585255.1, VPPCV08_RS0122405, VPPCV08_RS0115020, VPPCV08_RS0108660, WP_005485261.1, VPPCV08_RS0111485, WP_023583937.1, VPPCV08_RS0108975, VPPCV08_RS0102080, WP_005483247.1